Chloroalkane and chloroalkene degradation - Caldivirga maquilingensis
KEGG pathway cma00625
Organism: Caldivirga maquilingensis (Prokaryotes > Archaea > Thermoproteota > Caldivirga)
The steps and any description are KEGG's general ones. This genome's genes are matched to them by orthology.
Class: Metabolism > Xenobiotics biodegradation and metabolism

[Reactions]
* trans-3-Chloro-2-propene-1-ol => trans-3-Chloroallyl aldehyde. trans-3-Chloro-2-propene-1-ol + NAD+ <=> trans-3-Chloroallyl aldehyde + NADH + H+ (R05233, EC 1.1.1.1). Catalysed by alcohol dehydrogenase, propanol-preferring: Cmaq_1719, Cmaq_0914.
* cis-3-Chloro-2-propene-1-ol => cis-3-Chloroallyl aldehyde. cis-3-Chloro-2-propene-1-ol + NAD+ <=> cis-3-Chloroallyl aldehyde + NADH + H+ (R05234, EC 1.1.1.1). Catalysed by alcohol dehydrogenase, propanol-preferring: Cmaq_1719, Cmaq_0914.
